One subsystem of Roseitalea-porphyridii (paromita98/RECONSTRUCTION-OF-GENOME-SCALE-METABOLIC-MODEL), a genome-scale metabolic model of Roseitalea porphyridii: 6 reactions and 1 gene.

1. D-glucose-6-phosphate aldose-ketose-isomerase, EC 5.3.1.9
   D-glucose-6-phosphate <=> D-fructose-6-phosphate  (cytosol)
   Genes: NZ_CP036532_1_778267_776726

2. L-glutamine:D-fructose-6-phosphate isomerase (deaminating), EC 2.6.1.16, 5.3.1.19
   L-Glutamine + D-fructose-6-phosphate <=> L-Glutamate + D-Glucosamine phosphate  (cytosol)

3. L-glutamine:D-fructose-6-phosphate isomerase (deaminating), EC 2.6.1.16, 5.3.1.19
   L-Glutamine + 6-O-phosphonato-beta-D-fructofuranose <=> L-Glutamate + D-Glucosamine phosphate  (cytosol)

4. beta-D-Glucose 6-phosphate ketol-isomerase, EC 5.3.1.9
   beta-D-Glucose 6-phosphate <=> D-fructose-6-phosphate  (cytosol)
   Genes: NZ_CP036532_1_778267_776726

5. alpha-D-Glucose 6-phosphate ketol-isomerase, EC 5.3.1.9
   D-glucose-6-phosphate <=> beta-D-Glucose 6-phosphate  (cytosol)
   Genes: NZ_CP036532_1_778267_776726

6. alpha-D-Glucose 6-phosphate ketol-isomerase, EC 5.3.1.9
   6-O-phosphonato-alpha-D-glucopyranose <=> 6-O-phosphonato-beta-D-fructofuranose  (cytosol)
   Genes: NZ_CP036532_1_778267_776726

Subsystem: UDP-N-acetyl-D-galactosamine biosynthesis III